One subsystem of EMBL GEMs Kocuria kristinae NBRC 15354, a genome-scale metabolic model of Kocuria kristinae NBRC 15354: 10 reactions and 9 genes.
The model file names no subsystems; reactions are grouped by the subsystem or pathway that their identifiers have in BiGG, VMH, KEGG or MetaCyc, so a group may be only a fragment of its pathway.

1. Acetate kinase, EC 2.7.2.15
   Acetate + ATP ⇌ Acetyl phosphate + ADP  (cytosol)
   Genes: WP_061225213.1

2. Phosphotransacetylase, EC 2.3.1.8
   Acetyl-CoA + Phosphate ⇌ Acetyl phosphate + CoA  (cytosol)
   Genes: WP_058731137.1

3. Acetyl-CoA synthetase, EC 6.2.1.1
   Acetate + ATP + CoA → Acetyl-CoA + AMP + Diphosphate  (cytosol)
   Genes: I6G21_RS10205 or WP_081046386.1

4. (S)-Malate:(acceptor) oxidoreductase, EC 1.1.5.4
   FAD + L-Malate → FADH2 + Oxaloacetate  (cytosol)
   Genes: WP_081101423.1

5. D-Lactaldehyde NAD+ oxidoreductase (glutathione-formylating)
   Reduced glutathione + D-Lactaldehyde + NAD+ ⇌ H+ + (R)-S-Lactoylglutathione + NADH  (cytosol)
   Genes: WP_061225130.1

6. D-lactate dehydrogenase, EC 1.1.1.28
   D-Lactate + NAD+ ⇌ H+ + NADH + Pyruvate  (cytosol)
   Genes: WP_081101648.1

7. Pyruvate Oxidase (2)
   H+ + H2O + 1.5 O2 + Phosphate + Pyruvate → Acetyl phosphate + CO2 + 2 Hydrogen peroxide  (cytosol)

8. Pyruvate decarboxylase, EC 4.1.1.1
   H+ + Pyruvate → Acetaldehyde + CO2  (cytosol)
   Genes: I6G21_RS05830

9. Alcohol dehydrogenase  reverse rxn  acetaldehyde   ethanol, EC 1.1.1.71
   Acetaldehyde + H+ + NADH → Ethanol + NAD+  (cytosol)
   Genes: WP_061225106.1

10. Alcohol dehydrogenase (ethanol), EC 1.1.1.71
   Ethanol + NAD+ ⇌ Acetaldehyde + H+ + NADH  (cytosol)
   Genes: WP_061225106.1

Genes: WP_061225213.1, I6G21_RS10205, WP_081046386.1, WP_061225106.1, WP_081101423.1, WP_061225130.1, WP_081101648.1, WP_058731137.1, I6G21_RS05830

Subsystem: Pyruvate metabolism